# Steroid degradation - Pseudomonas mosselii
KEGG pathway pmol00984
Organism: Pseudomonas mosselii (Prokaryotes > Bacteria > other Gammaproteobacteria > Pseudomonas)
Derived from the reference map by orthology, which does not show that the pathway is active here.
Only part of this genome's gene assignments is listed here.
Class: Metabolism > Xenobiotics biodegradation and metabolism

Reactions:
  3-[(3aS,4S,5R,7aS)-5-Hydroxy-7a-methyl-1-oxooctahydro-1H-inden-4-yl]-3-oxopropanoyl-CoA => Acetyl-CoA + (3aS,4S,5R,7aS)-5-Hydroxy-7a-methyl-1-oxooctahydro-1H-indene-4-carboxyl-CoA. 3-[(3aS,4S,5R,7aS)-5-Hydroxy-7a-methyl-1-oxooctahydro-1H-inden-4-yl]-3-oxopropanoyl-CoA + CoA <=> (3aS,4S,5R,7aS)-5-Hydroxy-7a-methyl-1-oxooctahydro-1H-indene-4-carboxyl-CoA + Acetyl-CoA (R13479, EC 2.3.1.16). Catalysed by acetyl-CoA acyltransferase: fadA (CLJ08_21645).
  9-Carboxy-6-methyl-3,7-dioxononanoyl-CoA => Acetyl-CoA + 7-Carboxy-4-methyl-5-oxoheptanoyl-CoA. 9-Carboxy-6-methyl-3,7-dioxononanoyl-CoA + CoA <=> 7-Carboxy-4-methyl-5-oxoheptanoyl-CoA + Acetyl-CoA (R13483, EC 2.3.1.16). Catalysed by acetyl-CoA acyltransferase: fadA.
  3,24-Dioxocholest-4-en-26-oyl-CoA => Propanoyl-CoA + 3-Oxochol-4-en-24-oyl-CoA. 3,24-Dioxocholest-4-en-26-oyl-CoA + CoA <=> 3-Oxochol-4-en-24-oyl-CoA + Propanoyl-CoA (R13467, EC 2.3.1.16). Catalysed by acetyl-CoA acyltransferase: fadA.
  3,22-Dioxochol-4-en-24-oyl-CoA => Acetyl-CoA + 3-Oxopregnene-20-carboxyl-CoA. 3,22-Dioxochol-4-en-24-oyl-CoA + CoA <=> 3-Oxopregnene-20-carboxyl-CoA + Acetyl-CoA (R13471, EC 2.3.1.16). Catalysed by acetyl-CoA acyltransferase: fadA.
